Clusters of the STRING functional association network
Organism: Nematostella vectensis

Glycosyltransferase family 28 C-terminal domain, and Cytochrome P450, E-class, group IV: v1g80762, v1g111143, v1g122091, v1g175140, v1g176140
Serine import into mitochondrion, and TAFH/NHR1 domain superfamily: v1g238491, EAS, v1g119279, v1g246668, v1g149676
Short-chain dehydrogenase/reductase, conserved site, and Retinol metabolism: v1g136480, v1g177208, v1g83011, v1g199297, v1g160897, v1g88291, v1g180663, v1g91483, v1g181421, v1g94936, v1g97735, v1g97848, v1g99318, v1g165005, v1g204986, v1g185226, v1g104046, v1g109498, v1g244933, v1g212706, v1g190533, v1g213829, v1g122273, v1g214506, v1g123713, v1g123720, v1g123682, v1g123722, v1g123699, v1g172167, v1g192317, v1g127195, v1g12337, v1g129211, v1g130181, v1g194889, v1g140839, v1g144654, v1g16279, v1g2466, v1g150935, v1g224960, v1g4788
Short-chain dehydrogenase/reductase, conserved site, and Retinol metabolism: v1g136480, v1g177208, v1g199297, v1g88291, v1g180663, v1g91483, v1g181421, v1g94936, v1g97848, v1g99318, v1g165005, v1g204986, v1g185226, v1g104046, v1g109498, v1g212706, v1g190533, v1g213829, v1g122273, v1g214506, v1g123713, v1g123720, v1g123682, v1g123722, v1g123699, v1g172167, v1g192317, v1g127195, v1g12337, v1g129211, v1g194889, v1g140839, v1g144654, v1g150935, v1g224960, v1g4788
Retinol metabolism, and Short-chain dehydrogenase/reductase, conserved site: v1g136480, v1g177208, v1g199297, v1g88291, v1g180663, v1g91483, v1g181421, v1g94936, v1g97848, v1g99318, v1g165005, v1g204986, v1g185226, v1g104046, v1g109498, v1g212706, v1g190533, v1g213829, v1g122273, v1g214506, v1g123720, v1g123682, v1g123722, v1g123699, v1g192317, v1g129211, v1g194889, v1g140839, v1g144654, v1g150935, v1g224960
Retinol metabolism: v1g88291, v1g181421, v1g94936, v1g165005, v1g204986, v1g104046, v1g109498, v1g190533, v1g214506, v1g123720, v1g123722, v1g123699, v1g192317, v1g194889, v1g140839
Mixed, incl. L28p-like, and Tim44-like domain: v1g197215, v1g242013, v1g100111, v1g243827, v1g219079
Retinol metabolism: v1g88291, v1g181421, v1g94936, v1g104046, v1g109498, v1g190533, v1g123699, v1g192317, v1g194889, v1g140839
RA biosynthesis pathway, and Patatin-like phospholipase domain-containing protein: v1g88291, v1g181421, v1g190533, v1g123699, v1g192317
Retinol metabolism: v1g94936, v1g104046, v1g109498, v1g194889, v1g140839
Short-chain dehydrogenase/reductase, conserved site, and (3R)-hydroxyacyl-CoA dehydrogenase (NAD) activity: v1g136480, v1g177208, v1g199297, v1g180663, v1g91483, v1g97848, v1g185226, v1g212706, v1g213829, v1g122273, v1g129211, v1g144654, v1g150935, v1g224960
Mixed, incl. Estrogen biosynthesis, and PAX family: v1g136480, v1g97848, v1g185226, v1g212706, v1g150935
Mixed, incl. Estradiol 17-beta-dehydrogenase activity, and Short chain dehydrogenase: v1g180663, v1g91483, v1g213829, v1g122273, v1g129211, v1g144654, v1g224960
CRAL/TRIO, N-terminal domain, and Enoyl-(Acyl carrier protein) reductase: v1g123713, v1g172167, v1g127195, v1g12337, v1g4788
Enoyl-(Acyl carrier protein) reductase, and Retinol metabolic process: v1g160897, v1g97735, v1g130181, v1g16279, v1g2466
Sulfuric ester hydrolase activity, and HS-GAG degradation: v1g177136, v1g157973, v1g81540, v1g84893, v1g36977, v1g33267, v1g33467, v1g85742, v1g239377, v1g160704, v1g87128, v1g89359, v1g202378, v1g93831, v1g163145, v1g203787, v1g99227, v1g100670, v1g30997, v1g208510, v1g209697, v1g245809, v1g213508, v1g122073, v1g235656, v1g214238, v1g235706, v1g126527, v1g230697, v1g127067, v1g215719, v1g173586, v1g247064, v1g174400, v1g139297, v1g6962, v1g148421, v1g153393, v1g155723, v1g225834
Sulfuric ester hydrolase activity, and Beta-glucuronidase activity: v1g177136, v1g157973, v1g81540, v1g84893, v1g36977, v1g33267, v1g33467, v1g85742, v1g239377, v1g93831, v1g163145, v1g203787, v1g99227, v1g100670, v1g30997, v1g208510, v1g209697, v1g245809, v1g213508, v1g122073, v1g235656, v1g214238, v1g126527, v1g230697, v1g127067, v1g215719, v1g173586, v1g247064, v1g174400, v1g139297, v1g6962, v1g148421, v1g153393, v1g155723, v1g225834
Sulfuric ester hydrolase activity, and Beta-glucuronidase activity: v1g177136, v1g157973, v1g84893, v1g239377, v1g163145, v1g203787, v1g99227, v1g100670, v1g30997, v1g208510, v1g209697, v1g245809, v1g213508, v1g122073, v1g235656, v1g230697, v1g127067, v1g215719, v1g173586, v1g139297, v1g6962, v1g153393, v1g155723, v1g225834
Sulfatase, N-terminal, and Sulfatase-modifying factor enzyme: v1g177136, v1g157973, v1g203787, v1g208510, v1g245809, v1g213508, v1g122073, v1g230697, v1g215719, v1g173586, v1g139297, v1g155723
Sulfatase, conserved site: v1g157973, v1g245809, v1g213508, v1g230697, v1g173586, v1g155723
Beta-glucuronidase activity, and Sulfuric ester hydrolase activity: v1g239377, v1g163145, v1g99227, v1g100670, v1g209697, v1g127067, v1g6962, v1g153393
Hyaluronidase, and Sulfatase: v1g36977, v1g33267, v1g33467, v1g126527, v1g148421
Mixed, incl. Organellar large ribosomal subunit, and Elongation factor: v1g238326, v1g85991, v1g181408, v1g94285, v1g94717, v1g236708, v1g103700, v1g243211, v1g186757, v1g229673, v1g243832, v1g169079, v1g233033, v1g245261, v1g190623, v1g213627, v1g246003, v1g123898, v1g215604, v1g246818, v1g218196, v1g194229, v1g148804, v1g8317, v1g225168, v1g155616, v1g9732, v1g69888
Domain of unknown function DUF5009, and Heparin catabolic process: v1g160704, v1g87128, v1g89359, v1g202378, v1g235706
Mixed, incl. Organellar large ribosomal subunit, and Elongation factor: v1g238326, v1g85991, v1g94285, v1g94717, v1g236708, v1g103700, v1g243211, v1g186757, v1g229673, v1g243832, v1g169079, v1g233033, v1g245261, v1g246003, v1g123898, v1g215604, v1g246818, v1g218196, v1g194229, v1g148804, v1g9732, v1g69888
Ketone biosynthetic process, and Cholesterol biosynthesis: v1g196074, v1g157929, v1g80020, v1g81567, v1g238335, v1g83701, v1g239052, v1g179780, v1g239974, v1g162565, v1g93888, v1g240977, v1g163275, v1g182839, v1g203546, v1g183264, v1g204349, v1g98596, v1g98842, v1g204629, v1g183953, v1g205894, v1g206210, v1g28038, v1g185913, v1g243571, v1g110027, v1g208916, v1g168669, v1g229921, v1g116881, v1g211859, v1g189645, v1g212249, v1g212276, v1g118942, v1g245571, v1g245603, v1g245654, v1g245688, v1g120697, v1g121175, v1g122732, v1g214160, v1g237353, v1g246063, v1g237374, v1g191789, v1g215415, v1g235912, v1g193777, v1g175215, v1g136737, v1g248239, v1g222018, v1g223460, v1g248861, v1g152225, v1g9391, v1g226021
Mixed, incl. Sterol biosynthetic process, and 3-beta-hydroxy-delta5-steroid dehydrogenase activity: v1g196074, v1g81567, v1g83701, v1g239974, v1g163275, v1g203546, v1g183264, v1g204349, v1g98596, v1g98842, v1g204629, v1g185913, v1g243571, v1g208916, v1g229921, v1g211859, v1g212249, v1g212276, v1g118942, v1g245603, v1g245654, v1g245688, v1g120697, v1g121175, v1g122732, v1g246063, v1g237374, v1g215415, v1g235912, v1g136737, v1g223460, v1g9391
Sterol biosynthetic process, and 3-beta-hydroxy-delta5-steroid dehydrogenase activity: v1g196074, v1g81567, v1g83701, v1g239974, v1g163275, v1g203546, v1g183264, v1g204349, v1g204629, v1g185913, v1g243571, v1g208916, v1g229921, v1g211859, v1g212249, v1g212276, v1g118942, v1g245603, v1g245688, v1g120697, v1g121175, v1g122732, v1g237374, v1g215415, v1g235912, v1g136737, v1g9391
Steroid biosynthesis, and 3-beta-hydroxy-delta5-steroid dehydrogenase activity: v1g196074, v1g81567, v1g83701, v1g239974, v1g163275, v1g203546, v1g243571, v1g229921, v1g212249, v1g212276, v1g245603, v1g237374, v1g215415, v1g136737, v1g9391
Steroid biosynthesis, and 3-beta hydroxysteroid dehydrogenase/isomerase: v1g83701, v1g239974, v1g163275, v1g203546, v1g243571, v1g229921, v1g212276, v1g245603, v1g136737, v1g9391
Fatty acid hydroxylase, and Sterol reductase, conserved site: v1g83701, v1g239974, v1g163275, v1g136737, v1g9391
Cholesterol biosynthesis via desmosterol: v1g203546, v1g243571, v1g229921, v1g212276, v1g245603
Terpenoid backbone biosynthesis, and Nuclear outer membrane: v1g183264, v1g204349, v1g204629, v1g185913, v1g208916, v1g211859, v1g118942, v1g245688, v1g120697, v1g121175, v1g122732, v1g235912
Mixed, incl. Organellar large ribosomal subunit, and Elongation factor: v1g238326, v1g85991, v1g94285, v1g236708, v1g243211, v1g186757, v1g229673, v1g243832, v1g233033, v1g245261, v1g246003, v1g123898, v1g215604, v1g246818, v1g218196, v1g194229, v1g148804
Sterol metabolism, and hydroxymethylglutaryl-CoA reductase (NADPH) activity: v1g204629, v1g211859, v1g118942, v1g245688, v1g120697
Ketone biosynthetic process, and ABC1 atypical kinase-like domain: v1g157929, v1g80020, v1g238335, v1g239052, v1g179780, v1g162565, v1g93888, v1g240977, v1g182839, v1g183953, v1g205894, v1g28038, v1g110027, v1g168669, v1g116881, v1g189645, v1g245571, v1g191789, v1g193777, v1g248239, v1g222018, v1g248861, v1g152225, v1g226021
Ubiquinol biosynthesis, and Coenzyme Q-binding protein COQ10-like: v1g157929, v1g80020, v1g238335, v1g179780, v1g93888, v1g240977, v1g182839, v1g183953, v1g205894, v1g110027, v1g168669, v1g193777, v1g248239, v1g222018, v1g248861, v1g152225, v1g226021
Ubiquinol biosynthesis: v1g157929, v1g80020, v1g238335, v1g93888, v1g240977, v1g182839, v1g205894, v1g110027, v1g168669, v1g193777, v1g222018, v1g152225
Prenyltransferase, and Trans-hexaprenyltranstransferase activity: v1g157929, v1g80020, v1g238335, v1g168669, v1g152225
Organellar large ribosomal subunit, and Ribosomal L29 protein: v1g238326, v1g85991, v1g94285, v1g236708, v1g186757, v1g243832, v1g245261, v1g246003, v1g123898, v1g246818, v1g194229
